Protoheme biosynthesis in Pricia antarctica

Class: Porphyrin-containing compound metabolism. Proteins placed by automatic annotation (unreviewed entries).

Sub-pathway: protoheme from protoporphyrin-IX
Step 1 of 1: protoporphyrin ferrochelatase (EC 4.98.1.1); coproporphyrin ferrochelatase (EC 4.99.1.9). Genes: hemH (SAMN05421636_101335, A0A1G6WJA1)
  heme b + 2 H(+) = protoporphyrin IX + Fe(2+) [RHEA:22584]
  Fe-coproporphyrin III + 2 H(+) = coproporphyrin III + Fe(2+) [RHEA:49572]
